23S rRNA modification in Desulfoscipio gibsoniae DSM 7213

Genome GCF_000233715.2 (Clostridia); 7 of 12 orthologous groups present.

- RlmH, 23S rRNA pseudoU1915 N3-methylase RlmH (COG1576; EC 2.1.1.177): DESGI_RS22255 (WP_006522249.1, 159 aa)
  pseudouridine(1915) in 23S rRNA + S-adenosyl-L-methionine = N(3)-methylpseudouridine(1915) in 23S rRNA + S-adenosyl-L-homocysteine + H(+)
- RlmL, 23S rRNA G2445 N2-methylase RlmL (COG0116; EC 2.1.1.173): DESGI_RS18050 (WP_006520510.1, 388 aa)
  guanosine(2445) in 23S rRNA + S-adenosyl-L-methionine = N(2)-methylguanosine(2445) in 23S rRNA + S-adenosyl-L-homocysteine + H(+)
- RlmN, 23S rRNA A2503 and tRNA A37 adenine C2-methylase RlmN (COG0820; EC 2.1.1.192): DESGI_RS13575 (WP_006523577.1, 348 aa)
  (1) adenosine(2503) in 23S rRNA + 2 reduced [2Fe-2S]-[ferredoxin] + 2 S-adenosyl-L-methionine = 2-methyladenosine(2503) in 23S rRNA + 5'-deoxyadenosine + L-methionine + 2 oxidized [2Fe-2S]-[ferredoxin] + S-adenosyl-L-homocysteine. (2) adenosine(37) in tRNA + 2 reduced [2Fe-2S]-[ferredoxin] + 2 S-adenosyl-L-methionine = 2-methyladenosine(37) in tRNA + 5'-deoxyadenosine + L-methionine + 2 oxidized [2Fe-2S]-[ferredoxin] + S-adenosyl-L-homocysteine
- RlhA, 23S rRNA C2501 and tRNA U34 5'-hydroxylation protein RlhA/YrrN/YrrO (COG0826): DESGI_RS08075 (WP_006522382.1, 844 aa), DESGI_RS12775 (WP_006521806.1, 410 aa)
- RluA, 23S rRNA- or tRNA-specific pseudouridine synthase RluA (COG0564; EC 5.4.99.28;EC 5.4.99.29): DESGI_RS15500 (WP_006524143.1, 312 aa), DESGI_RS19940 (WP_006521505.1, 295 aa)
  uridine(32) in tRNA = pseudouridine(32) in tRNA; uridine(746) in 23S rRNA = pseudouridine(746) in 23S rRNA
- MrnC, 23S rRNA maturation mini-RNase III (COG1939; EC 3.1.26.-): DESGI_RS01630 (WP_006522891.1, 139 aa)
- YhaM, 23S rRNA maturation 3'-5' exoribonuclease YhaM (COG3481): DESGI_RS07005 (WP_006522766.1, 313 aa)
Not found in this genome: RlmE (COG0293), RlmF (COG3129), RlmJ (COG2961), RlmK (COG1092), RlmM (COG2933)
